MapMan bin: Protein biosynthesis > organelle machinery > plastidial ribosome > large ribosomal subunit proteome
Species: Beta vulgaris
Database: MapMan bin assignment (PLAZA 5.0)
Identifier: 17.7.2.1
Parent bin: Protein biosynthesis > organelle machinery > plastidial ribosome
Child terms with annotated genes: Protein biosynthesis > organelle machinery > plastidial ribosome > large ribosomal subunit proteome > component psRPL1 (1); Protein biosynthesis > organelle machinery > plastidial ribosome > large ribosomal subunit proteome > component psRPL12 (1); Protein biosynthesis > organelle machinery > plastidial ribosome > large ribosomal subunit proteome > component psRPL13 (1); Protein biosynthesis > organelle machinery > plastidial ribosome > large ribosomal subunit proteome > component psRPL14 (2); Protein biosynthesis > organelle machinery > plastidial ribosome > large ribosomal subunit proteome > component psRPL15 (1); Protein biosynthesis > organelle machinery > plastidial ribosome > large ribosomal subunit proteome > component psRPL17 (1); Protein biosynthesis > organelle machinery > plastidial ribosome > large ribosomal subunit proteome > component psRPL18 (1); Protein biosynthesis > organelle machinery > plastidial ribosome > large ribosomal subunit proteome > component psRPL21 (1); Protein biosynthesis > organelle machinery > plastidial ribosome > large ribosomal subunit proteome > component psRPL2 (1); Protein biosynthesis > organelle machinery > plastidial ribosome > large ribosomal subunit proteome > component psRPL24 (1); Protein biosynthesis > organelle machinery > plastidial ribosome > large ribosomal subunit proteome > component psRPL27 (1); Protein biosynthesis > organelle machinery > plastidial ribosome > large ribosomal subunit proteome > component psRPL28 (1); Protein biosynthesis > organelle machinery > plastidial ribosome > large ribosomal subunit proteome > component psRPL29 (1); Protein biosynthesis > organelle machinery > plastidial ribosome > large ribosomal subunit proteome > component psRPL31 (1); Protein biosynthesis > organelle machinery > plastidial ribosome > large ribosomal subunit proteome > component psRPL33 (2); Protein biosynthesis > organelle machinery > plastidial ribosome > large ribosomal subunit proteome > component psRPL34 (1); Protein biosynthesis > organelle machinery > plastidial ribosome > large ribosomal subunit proteome > component psRPL3 (1); Protein biosynthesis > organelle machinery > plastidial ribosome > large ribosomal subunit proteome > component psRPL35 (1); Protein biosynthesis > organelle machinery > plastidial ribosome > large ribosomal subunit proteome > component psPSRP5 (1); Protein biosynthesis > organelle machinery > plastidial ribosome > large ribosomal subunit proteome > component psPSRP6 (1); Protein biosynthesis > organelle machinery > plastidial ribosome > large ribosomal subunit proteome > component psRPL4 (1); Protein biosynthesis > organelle machinery > plastidial ribosome > large ribosomal subunit proteome > component psRPL5 (1); Protein biosynthesis > organelle machinery > plastidial ribosome > large ribosomal subunit proteome > component psRPL6 (1); Protein biosynthesis > organelle machinery > plastidial ribosome > large ribosomal subunit proteome > component psRPL9 (1); Protein biosynthesis > organelle machinery > plastidial ribosome > large ribosomal subunit proteome > component psRPL10 or mtRPL10 (1); Protein biosynthesis > organelle machinery > plastidial ribosome > large ribosomal subunit proteome > component psRPL11 (1)

Protein biosynthesis > organelle machinery > plastidial ribosome > large ribosomal subunit proteome > component psRPL1 (1):
EL10Ac2g04366

Protein biosynthesis > organelle machinery > plastidial ribosome > large ribosomal subunit proteome > component psRPL12 (1):
EL10Ac4g08602

Protein biosynthesis > organelle machinery > plastidial ribosome > large ribosomal subunit proteome > component psRPL13 (1):
EL10Ac4g08413

Protein biosynthesis > organelle machinery > plastidial ribosome > large ribosomal subunit proteome > component psRPL14 (2):
EL10As9g23923, EL10Ac5g11670

Protein biosynthesis > organelle machinery > plastidial ribosome > large ribosomal subunit proteome > component psRPL15 (1):
EL10Ac6g14394

Protein biosynthesis > organelle machinery > plastidial ribosome > large ribosomal subunit proteome > component psRPL17 (1):
EL10Ac5g11097

Protein biosynthesis > organelle machinery > plastidial ribosome > large ribosomal subunit proteome > component psRPL18 (1):
EL10Ac3g06214

Protein biosynthesis > organelle machinery > plastidial ribosome > large ribosomal subunit proteome > component psRPL21 (1):
EL10Ac1g00084

Protein biosynthesis > organelle machinery > plastidial ribosome > large ribosomal subunit proteome > component psRPL2 (1):
EL10As2g23208

Protein biosynthesis > organelle machinery > plastidial ribosome > large ribosomal subunit proteome > component psRPL24 (1):
EL10Ac4g07994

Protein biosynthesis > organelle machinery > plastidial ribosome > large ribosomal subunit proteome > component psRPL27 (1):
EL10Ac5g10709

Protein biosynthesis > organelle machinery > plastidial ribosome > large ribosomal subunit proteome > component psRPL28 (1):
EL10Ac3g04971

Protein biosynthesis > organelle machinery > plastidial ribosome > large ribosomal subunit proteome > component psRPL29 (1):
EL10Ac6g15115

Protein biosynthesis > organelle machinery > plastidial ribosome > large ribosomal subunit proteome > component psRPL31 (1):
EL10Ac1g00643

Protein biosynthesis > organelle machinery > plastidial ribosome > large ribosomal subunit proteome > component psRPL33 (2):
EL10As12g24029, EL10As15g24130

Protein biosynthesis > organelle machinery > plastidial ribosome > large ribosomal subunit proteome > component psRPL34 (1):
EL10Ac8g20509

Protein biosynthesis > organelle machinery > plastidial ribosome > large ribosomal subunit proteome > component psRPL3 (1):
EL10Ac1g00685

Protein biosynthesis > organelle machinery > plastidial ribosome > large ribosomal subunit proteome > component psRPL35 (1):
EL10Ac8g18906

Protein biosynthesis > organelle machinery > plastidial ribosome > large ribosomal subunit proteome > component psPSRP5 (1):
EL10Ac3g07347

Protein biosynthesis > organelle machinery > plastidial ribosome > large ribosomal subunit proteome > component psPSRP6 (1):
EL10Ac1g02326

Protein biosynthesis > organelle machinery > plastidial ribosome > large ribosomal subunit proteome > component psRPL4 (1):
EL10Ac7g16129

Protein biosynthesis > organelle machinery > plastidial ribosome > large ribosomal subunit proteome > component psRPL5 (1):
EL10Ac1g00366

Protein biosynthesis > organelle machinery > plastidial ribosome > large ribosomal subunit proteome > component psRPL6 (1):
EL10Ac9g20979

Protein biosynthesis > organelle machinery > plastidial ribosome > large ribosomal subunit proteome > component psRPL9 (1):
EL10Ac9g22626

Protein biosynthesis > organelle machinery > plastidial ribosome > large ribosomal subunit proteome > component psRPL10 or mtRPL10 (1):
EL10Ac6g15306

Protein biosynthesis > organelle machinery > plastidial ribosome > large ribosomal subunit proteome > component psRPL11 (1):
EL10Ac5g12396
